Organism: Marinimicrobium C6131, genome GCF_026153455.1 (Gammaproteobacteria); 12 of 12 orthologous groups of one pathway present.

- ArgA, N-acetylglutamate synthase (COG1246; EC 2.3.1.1): OOT55_RS09545 (WP_265365651.1, 179 aa), OOT55_RS11515 (WP_265366015.1, 437 aa)
- ArgJ, Glutamate N-acetyltransferase (ornithine transacetylase) (COG1364; EC 2.3.1.1;EC 2.3.1.35): OOT55_RS08480 (WP_265368659.1, 406 aa)
- ArgB, N-acetylglutamate kinase (COG0548; EC 2.7.2.8): OOT55_RS11515 (WP_265366015.1, 437 aa), OOT55_RS12950 (WP_123638610.1, 304 aa)
- ArgC, N-acetyl-gamma-glutamylphosphate reductase (COG0002; EC 1.2.1.38): OOT55_RS00600 (WP_265367263.1, 348 aa)
- ArgD, Acetylornithine aminotransferase (COG0160; EC 2.6.1.11): OOT55_RS02375 (WP_265367564.1, 424 aa), OOT55_RS05675 (WP_265368160.1, 419 aa), OOT55_RS17495 (WP_265367105.1, 423 aa)
- ArgD, Acetylornithine aminotransferase (COG4992; EC 2.6.1.11;EC 2.6.1.17): OOT55_RS01770 (WP_265367450.1, 387 aa)
- ArgE, Acetylornithine deacetylase (COG0624; EC 3.5.1.16): OOT55_RS07810 (WP_265368539.1, 376 aa), OOT55_RS11510 (WP_265366014.1, 399 aa), OOT55_RS15575 (WP_265366761.1, 420 aa)
- CarA, Carbamoylphosphate synthase small subunit (COG0505; EC 6.3.5.5): OOT55_RS00230 (WP_265367195.1, 386 aa)
- CarB, Carbamoylphosphate synthase large subunit (COG0458; EC 6.3.5.5): OOT55_RS00235 (WP_265367196.1, 1073 aa)
- ArgF, Ornithine carbamoyltransferase (COG0078; EC 2.1.3.3): OOT55_RS01765 (WP_265367449.1, 304 aa)
- ArgG, Argininosuccinate synthase (COG0137; EC 6.3.4.5): OOT55_RS01375 (WP_265367376.1, 406 aa)
- ArgH, Argininosuccinate lyase (COG0165; EC 4.3.2.1): OOT55_RS13655 (WP_265366402.1, 468 aa)

Pathway or system: Arginine biosynthesis.
